Pathway: Carbon fixation pathways in prokaryotes - Kluyvera sp. CRP
KEGG pathway klu00720
Organism: Kluyvera sp. CRP (Prokaryotes > Bacteria > Enterobacteria > Kluyvera)
The steps and any description are KEGG's general ones. This genome's genes are matched to them by orthology.
Class: Metabolism > Energy metabolism

Carbon fixation is an important pathway for autotrophs living in various environments. Plants and cyanobacteria fix CO2 as organic compounds using solar energy mainly by the reductive pentose phosphate cycle (also called Calvin cycle, Calvin-Benson cycle, or Calvin-Benson-Bassham cycle). There are, at least, five additional carbon fixation pathways known to exist in autotrophic bacteria and archaea, which differ in reducing compounds, energy source, and oxygen sensitivity of enzymes. (i) The reductive citric acid cycle (Arnon-Buchanan cycle) is found in microaerophiles and anaerobes, such as green sulfur bacteria. In one complete turn of this cycle, four molecules of CO2 are fixed by the enzymes that are sensitive to oxygen, resulting in the production of one molecule of oxaloacetate, which is itself an intermediate of the cycle. (ii) The reductive acetyl-CoA pathway (Wood-Ljungdahl pathway) is found in strictly anaerobic bacteria and archaea (Proteobacteria, Planctomycetes, Spirochaetes, and Euryarchaeota), some of which are methane-forming. A bifunctional enzyme, carbon monoxide dehydrogenase/acetyl-CoA synthase, catalyzes the reactions from CO2 to CO and from CO2 to a methyl group, and then to generate acetyl-CoA. (iii) The 3-hydroxypropionate bicycle is found in some green non-sulphur bacteria of the family Chloroflexaceae. In one complete turn of this bicycle, three molecules of bicarbonate are converted into one molecule of pyruvate. In addition, this bicycle provides the secondary benefit of useful intermediates for biosynthesis: acetyl-CoA, glyoxylate, and succinyl-CoA. (iv) The hydroxypropionate-hydroxybutyrate cycle is found in aerobic Crenarchaeota, Acidianus, Metallosphaera, and Sulfolobales. Some of the intermediates and the carboxylation reactions are the same as in the 3-hydroxypropionate bicycle. One complete turn of this cycle generates two molecules of acetyl-CoA, one of which is reutilized in the the cycle and the other is removed for cell material biosynthesis. (v) The dicarboxylate-hydroxybutyrate cycle was named after its intermediates: succinate (a kind of dicarboxylate) and hydroxybutyrate. This cycle has been found only in Ignicoccus hospitals, a strictly anaerobic hyperthermophilic archaea. Recent genome study suggests that this cycle may exist in Desulfurococcales (to which Ignicoccus belongs) and Thermoproteales (a taxon close to the origin of archaea). The first half of the cycle, from acetyl-CoA to succinate-CoA, corresponds to the reductive citric acid cycle and the latter half of the cycle, from succinate-CoA to two molecules of acetyl-CoA, corresponds to the hydroxypropionate-hydroxybutyrate cycle.

Phosphate acetyltransferase-acetate kinase pathway, acetyl-CoA => acetate (module M00579, complete in this genome):
1. Acetyl-CoA <=> Acetyl phosphate. Acetyl-CoA + Orthophosphate <=> CoA + Acetyl phosphate (R00230, EC 2.3.1.8). Catalysed by phosphate acetyltransferase: pta (K7B04_22175); putative phosphotransacetylase: K7B04_14100.
2. Acetyl phosphate <=> Acetate. ATP + Acetate <=> ADP + Acetyl phosphate (R00315, EC 2.7.2.1). Catalysed by acetate kinase: ackA (K7B04_22170).

Reductive citrate cycle (Arnon-Buchanan cycle) (module M00173, partly present):
1. Acetyl-CoA => Pyruvate. 2 Reduced ferredoxin + Acetyl-CoA + CO2 + 2 H+ <=> 2 Oxidized ferredoxin + Pyruvate + CoA (R01196, EC 1.2.7.1). Catalysed by pyruvate-ferredoxin/flavodoxin oxidoreductase: nifJ (K7B04_16315). Alternatively: Pyruvate + CoA + Oxidized flavodoxin <=> Acetyl-CoA + CO2 + Reduced flavodoxin (R10866, EC 1.2.8.1). Catalysed by pyruvate-ferredoxin/flavodoxin oxidoreductase: nifJ.
2. Pyruvate => Phosphoenolpyruvate. ATP + Pyruvate + H2O <=> AMP + Phosphoenolpyruvate + Orthophosphate (R00199, EC 2.7.9.2). Catalysed by pyruvate, water dikinase: ppsA (K7B04_18285).
3. Phosphoenolpyruvate => Oxaloacetate. Orthophosphate + Oxaloacetate <=> H2O + Phosphoenolpyruvate + CO2 (R00345, EC 4.1.1.31). Catalysed by phosphoenolpyruvate carboxylase: ppc (K7B04_04340).
4. Oxaloacetate => (S)-Malate. (S)-Malate + NAD+ <=> Oxaloacetate + NADH + H+ (R00342, EC 1.1.1.37). Catalysed by malate dehydrogenase: mdh (K7B04_07765).
5. (S)-Malate <=> Fumarate. (S)-Malate <=> Fumarate + H2O (R01082, EC 4.2.1.2). Catalysed by fumarate hydratase D: fumD (K7B04_16240); fumarate hydratase, class I: K7B04_16795, K7B04_20295; fumarate hydratase, class II: fumC (K7B04_16805).
6. Fumarate <=> Succinate. Quinone + Succinate <=> Hydroquinone + Fumarate (R02164, EC 1.3.5.1). Catalysed by succinate dehydrogenase flavoprotein subunit: sdhA (K7B04_12420); succinate dehydrogenase iron-sulfur subunit: sdhB (K7B04_12425); succinate dehydrogenase cytochrome b subunit: sdhC (K7B04_12410); succinate dehydrogenase membrane anchor subunit: sdhD (K7B04_12415); succinate dehydrogenase flavoprotein subunit: frdA (K7B04_02845); succinate dehydrogenase iron-sulfur subunit: K7B04_02850; succinate dehydrogenase subunit C: frdC (K7B04_02855); succinate dehydrogenase subunit D: frdD (K7B04_02860).
7. Succinate => Succinyl-CoA. ATP + Succinate + CoA <=> ADP + Orthophosphate + Succinyl-CoA (R00405, EC 6.2.1.5). Catalysed by succinyl-CoA synthetase alpha subunit: sucD (K7B04_12445); succinyl-CoA synthetase beta subunit: sucC (K7B04_12440).
8. Succinyl-CoA => 2-Oxoglutarate. Reaction R01197. No gene is listed for this step.
9. 2-Oxoglutarate => Isocitrate. Isocitrate + NADP+ <=> 2-Oxoglutarate + CO2 + NADPH + H+ (R00267, EC 1.1.1.42). Catalysed by isocitrate dehydrogenase: icd (K7B04_14905).
10. Isocitrate => cis-Aconitate. Isocitrate <=> cis-Aconitate + H2O (R01900, EC 4.2.1.3). Catalysed by aconitate hydratase: acnA (K7B04_15835); aconitate hydratase 2 / 2-methylisocitrate dehydratase: acnB (K7B04_00815).
11. cis-Aconitate => Citrate. Citrate <=> cis-Aconitate + H2O (R01325, EC 4.2.1.3). Catalysed by aconitate hydratase: acnA; aconitate hydratase 2 / 2-methylisocitrate dehydratase: acnB.
12. Citrate => (3S)-Citryl-CoA. Reaction R01322. No gene is listed for this step.
13. (3S)-Citryl-CoA => Oxaloacetate + Acetyl-CoA. Reaction R00354. No gene is listed for this step.

Further reactions:
  Acetyl-CoA => Malonyl-CoA. ATP + Acetyl-CoA + HCO3- <=> ADP + Orthophosphate + Malonyl-CoA (R00742, EC 6.4.1.2). Catalysed by acetyl-CoA carboxylase, biotin carboxylase subunit: accC (K7B04_07640); acetyl-CoA carboxylase carboxyl transferase subunit alpha: accA (K7B04_00495); acetyl-CoA carboxylase carboxyl transferase subunit beta: accD (K7B04_22310); acetyl-CoA carboxylase biotin carboxyl carrier protein: accB (K7B04_07645).
  Acetoacetyl-CoA => Acetyl-CoA. 2 Acetyl-CoA <=> CoA + Acetoacetyl-CoA (R00238, EC 2.3.1.9). Catalysed by acetyl-CoA C-acetyltransferase: K7B04_09505.
  CO2 => Formate. CO2 + Hydrogen <=> Formate (R12754, EC 1.17.98.5). Catalysed by formate dehydrogenase (hydrogenase) / hydrogen-dependent carbon dioxide reductase: fdhF (K7B04_03150), fdhF (K7B04_17620), fdhF (K7B04_24290).
  10-Formyltetrahydrofolate => 5,10-Methenyltetrahydrofolate. 5,10-Methenyltetrahydrofolate + H2O <=> 10-Formyltetrahydrofolate + H+ (R01655, EC 3.5.4.9). Catalysed by methylenetetrahydrofolate dehydrogenase (NADP+) / methenyltetrahydrofolate cyclohydrolase: folD (K7B04_11725).
  5,10-Methenyltetrahydrofolate => 5,10-Methylenetetrahydrofolate. 5,10-Methylenetetrahydrofolate + NADP+ <=> 5,10-Methenyltetrahydrofolate + NADPH (R01220, EC 1.5.1.5). Catalysed by methylenetetrahydrofolate dehydrogenase (NADP+) / methenyltetrahydrofolate cyclohydrolase: folD.
  5,10-Methylenetetrahydrofolate => 5-Methyltetrahydrofolate. 5-Methyltetrahydrofolate + NAD+ <=> 5,10-Methylenetetrahydrofolate + NADH + H+ (R07168, EC 1.5.1.54). Catalysed by methylenetetrahydrofolate reductase (NADH): metF (K7B04_04390).
  Acetate => Acetyl-CoA. ATP + Acetate + CoA <=> AMP + Diphosphate + Acetyl-CoA (R00235, EC 6.2.1.1). Catalysed by acetyl-CoA synthetase: acs (K7B04_03165).

Modules complete in this genome:
  Phosphate acetyltransferase-acetate kinase pathway, acetyl-CoA => acetate (M00579)
